Organism: Salvia bowleyana
Source: MapMan bin assignment (PLAZA 5.0)

Genes assigned to this bin (1):
- SalBow2G1408

MapMan bin: Vesicle trafficking > post-Golgi trafficking > target membrane fusion > membrane fusion complexes > Qb-type SNARE components > Sec20-group component
Identifier: 22.3.5.1.2.5
Parent bin: Vesicle trafficking > post-Golgi trafficking > target membrane fusion > membrane fusion complexes > Qb-type SNARE components
